Tetrahydrofolate interconversion in Mycolicibacterium neworleansense

Class: One-carbon metabolism. Proteins placed by automatic annotation (unreviewed entries).

Member: glycine hydroxymethyltransferase (EC 2.1.2.1). Genes: glyA_1 (BN2156_03471, A0A0H5RS11), glyA_2 (BN2156_05225, A0A0H5SAF7)
  (6R)-5,10-methylene-5,6,7,8-tetrahydrofolate + glycine + H2O = (6S)-5,6,7,8-tetrahydrofolate + L-serine [RHEA:15481]
Member: methenyltetrahydrofolate cyclohydrolase (EC 3.5.4.9); methylenetetrahydrofolate dehydrogenase (NADP(+)) (EC 1.5.1.5). Genes: folD (BN2156_02690, A0A0H5RPX0)
  (6R)-5,10-methenyltetrahydrofolate + H2O = (6R)-10-formyltetrahydrofolate + H(+) [RHEA:23700]
  (6R)-5,10-methylene-5,6,7,8-tetrahydrofolate + NADP(+) = (6R)-5,10-methenyltetrahydrofolate + NADPH [RHEA:22812]
